Glycolysis / Gluconeogenesis - Patiria miniata (bat star)
KEGG pathway pmin00010
Organism: Patiria miniata (bat star) (Eukaryotes > Animals > other Deuterostomes > Echinoderms)
Projected from a reference pathway through KEGG orthologs, so not all of it need apply to this organism.
Only part of this genome's gene assignments is listed here.
Class: Metabolism > Carbohydrate metabolism

Reactions:
- Glycerone phosphate <=> D-Glyceraldehyde 3-phosphate. D-Glyceraldehyde 3-phosphate <=> Glycerone phosphate (R01015, EC 5.3.1.1). Catalysed by triosephosphate isomerase (TIM): 119744539.
- 2-Phospho-D-glycerate <=> Phosphoenolpyruvate. 2-Phospho-D-glycerate <=> Phosphoenolpyruvate + H2O (R00658, EC 4.2.1.11). Catalysed by enolase 4: eno4 (119739642).
- Phosphoenolpyruvate => Pyruvate. ATP + Pyruvate <=> ADP + Phosphoenolpyruvate (R00200, EC 2.7.1.40). Catalysed by pyruvate kinase: 119745983.
- Enzyme N6-(dihydrolipoyl)lysine <=> Enzyme N6-(lipoyl)lysine. Enzyme N6-(dihydrolipoyl)lysine + NAD+ <=> Enzyme N6-(lipoyl)lysine + NADH + H+ (R07618, EC 1.8.1.4). Catalysed by dihydrolipoyl dehydrogenase: dld (119737945).
- alpha-D-Glucose <=> beta-D-Glucose (R01602, EC 5.1.3.3). Catalysed by aldose 1-epimerase: 119744727.
- Acetaldehyde <=> Acetate. Acetaldehyde + NAD+ + H2O <=> Acetate + NADH + H+ (R00710, EC 1.2.1.3). Catalysed by aldehyde dehydrogenase family 9 member A1: 119720729.
- D-Glucose 1-phosphate <=> alpha-D-Glucose 6-phosphate (R00959, EC 5.4.2.2). Catalysed by phosphoglucomutase: 119723161.
